Transport, Outer Membrane Porin in Ruegeria atlantica CECT 4292
Subsystem of EMBL GEMs Ruegeria atlantica CECT 4292, a genome-scale metabolic model of Ruegeria atlantica CECT 4292. It holds 77 reactions and 5 genes.
The model file names no subsystems; reactions are grouped by the subsystem or pathway that their identifiers have in BiGG, VMH, KEGG or MetaCyc, so a group may be only a fragment of its pathway.

1. 23cAMP transport via diffusion (extracellular to periplasm) (23CAMPtex)
   2',3'-Cyclic AMP [extracellular space] ⇌ 2',3'-Cyclic AMP [periplasm]

2. 23cCMP transport via diffusion (extracellular to periplasm) (23CCMPtex)
   2',3'-Cyclic CMP [extracellular space] ⇌ 2',3'-Cyclic CMP [periplasm]

3. 23cGMP transport via diffusion (extracellular to periplasm) (23CGMPtex)
   2',3'-Cyclic GMP [extracellular space] ⇌ 2',3'-Cyclic GMP [periplasm]

4. 23cUMP transport via diffusion (extracellular to periplasm) (23CUMPtex)
   2',3'-Cyclic UMP [extracellular space] ⇌ 2',3'-Cyclic UMP [periplasm]

5. Acetate transport via diffusion (extracellular to periplasm) (ACtex)
   Acetate [extracellular space] ⇌ Acetate [periplasm]
   Genes: RUA4292_RS19165 [WP_058279055_1] or RUA4292_RS14655 [WP_082637126_1]

6. L-alanine transport via diffusion (extracellular to periplasm) (ALAtex)
   L-Alanine [extracellular space] ⇌ L-Alanine [periplasm]

7. GlcNAc-anhMurNAc transport via diffusion (extracellular to periplasm) (ANHGMtex)
   N-Acetyl-D-glucosamine(anhydrous)N-Acetylmuramic acid [extracellular space] ⇌ N-Acetyl-D-glucosamine(anhydrous)N-Acetylmuramic acid [periplasm]

8. Arsenite transport via diffusion (extracellular to periplasm) (ASO3tex)
   Arsenite [extracellular space] ⇌ Arsenite [periplasm]

9. L-aspartate transport via diffusion (extracellular to periplasm) (ASPtex)
   L-Aspartate [extracellular space] ⇌ L-Aspartate [periplasm]

10. Butanesulfonate transport via diffusion (extracellular to periplasm) (BUTSO3tex)
   Butanesulfonate [extracellular space] ⇌ Butanesulfonate [periplasm]
   Genes: RUA4292_RS19165 [WP_058279055_1] or RUA4292_RS14655 [WP_082637126_1]

11. Butyrate transport via diffusion (extracellular to periplasm) (BUTtex)
   Butyrate (n-C4:0) [extracellular space] ⇌ Butyrate (n-C4:0) [periplasm]
   Genes: RUA4292_RS19165 [WP_058279055_1] or RUA4292_RS14655 [WP_082637126_1]

12. Calcium (Ca+2) transport via diffusion (extracellular to periplasm) (CA2tex), EC 3.6.3.8
   Calcium [extracellular space] ⇌ Calcium [periplasm]
   Genes: RUA4292_RS19165 [WP_058279055_1] or RUA4292_RS14655 [WP_082637126_1]

13. Cadmium (Cd+2) transport via diffusion (extracellular to periplasm) (CD2tex)
   Cadmium [extracellular space] ⇌ Cadmium [periplasm]
   Genes: RUA4292_RS19165 [WP_058279055_1] or RUA4292_RS14655 [WP_082637126_1]

14. Choline transport via diffusion (extracellular to periplasm) (CHLtex)
   Choline [extracellular space] ⇌ Choline [periplasm]

15. Chloride (Cl-1) transport via diffusion (extracellular to periplasm) (CLtex)
   Chloride [extracellular space] ⇌ Chloride [periplasm]
   Genes: RUA4292_RS19165 [WP_058279055_1] or RUA4292_RS14655 [WP_082637126_1]

16. CO2 transport via diffusion (extracellular to periplasm) (CO2tex)
   CO2 [extracellular space] ⇌ CO2 [periplasm]
   Genes: RUA4292_RS19165 [WP_058279055_1] or RUA4292_RS14655 [WP_082637126_1]

17. Cobalt (Co+2) transport via diffusion (extracellular to periplasm) (COBALT2tex)
   Co2+ [extracellular space] ⇌ Co2+ [periplasm]
   Genes: RUA4292_RS19165 [WP_058279055_1] or RUA4292_RS14655 [WP_082637126_1]

18. Copper (Cu+2) transport via diffusion (extracellular to periplasm) (CU2tex)
   Cu2+ [extracellular space] ⇌ Cu2+ [periplasm]
   Genes: RUA4292_RS19165 [WP_058279055_1] or RUA4292_RS14655 [WP_082637126_1]

19. Copper (Cu+1) transport via diffusion (extracellular to periplasm) (CUtex)
   Cu+ [extracellular space] ⇌ Cu+ [periplasm]
   Genes: RUA4292_RS19165 [WP_058279055_1] or RUA4292_RS14655 [WP_082637126_1]

20. D-arabinose transport via diffusion (extracellular to periplasm) (DARBtex)
   D Arabinose [extracellular space] ⇌ D Arabinose [periplasm]
   Genes: RUA4292_RS08560 [WP_058277226_1]

21. Decanoate transport via diffusion (extracellular to periplasm) (DCAtex)
   Decanoate (n-C10:0) [extracellular space] ⇌ Decanoate (n-C10:0) [periplasm]

22. Ethanesulfonate transport via diffusion (extracellular to periplasm) (ETHSO3tex)
   Ethanesulfonate [extracellular space] ⇌ Ethanesulfonate [periplasm]
   Genes: RUA4292_RS19165 [WP_058279055_1] or RUA4292_RS14655 [WP_082637126_1]

23. Ethanol transport via diffusion (extracellular to periplasm) (ETOHtex)
   Ethanol [extracellular space] ⇌ Ethanol [periplasm]
   Genes: RUA4292_RS19165 [WP_058279055_1] or RUA4292_RS14655 [WP_082637126_1]

24. Iron (II) transport via diffusion (extracellular to periplasm) (FE2tex)
   Fe2+ [extracellular space] ⇌ Fe2+ [periplasm]
   Genes: RUA4292_RS19165 [WP_058279055_1] or RUA4292_RS14655 [WP_082637126_1]

25. Iron (III) transport via diffusion (extracellular to periplasm) (FE3tex)
   Fe3+ [extracellular space] ⇌ Fe3+ [periplasm]
   Genes: RUA4292_RS19165 [WP_058279055_1] or RUA4292_RS14655 [WP_082637126_1]

26. Formate transport via diffusion (extracellular to periplasm) (FORtex)
   Formate [extracellular space] ⇌ Formate [periplasm]
   Genes: RUA4292_RS19165 [WP_058279055_1] or RUA4292_RS14655 [WP_082637126_1]

27. Glycero-3-phosphocholine transport via diffusion (extracellular to periplasm) (G3PCtex)
   Sn-Glycero-3-phosphocholine [extracellular space] ⇌ Sn-Glycero-3-phosphocholine [periplasm]

28. Glycero-3-phospho-1-inositol transport via diffusion (extracellular to periplasm) (G3PItex)
   Sn-Glycero-3-phospho-1-inositol [extracellular space] ⇌ Sn-Glycero-3-phospho-1-inositol [periplasm]

29. Glycerophosphserine transport via diffusion (extracellular to periplasm) (G3PStex)
   Glycerophosphoserine [extracellular space] ⇌ Glycerophosphoserine [periplasm]

30. D-galacturonate transport via diffusion (extracellular to periplasm) (GALURtex)
   D-Galacturonate [extracellular space] ⇌ D-Galacturonate [periplasm]
   Genes: RUA4292_RS19165 [WP_058279055_1] or RUA4292_RS14655 [WP_082637126_1]

31. Glucose transport via diffusion (extracellular to periplasm) (GLCtex)
   D-Glucose [extracellular space] ⇌ D-Glucose [periplasm]

32. D-glucuronat transport via diffusion (extracellular to periplasm) (GLCURtex)
   D-Glucuronate [extracellular space] ⇌ D-Glucuronate [periplasm]
   Genes: RUA4292_RS19165 [WP_058279055_1] or RUA4292_RS14655 [WP_082637126_1]

33. Glycerol-2-phosphate transport via diffusion (extracellular to periplasm) (GLYC2Ptex)
   Glycerol 2-phosphate [extracellular space] ⇌ Glycerol 2-phosphate [periplasm]

34. Glycerol transport via diffusion (extracellular to periplasm) (GLYCtex)
   Glycerol [extracellular space] ⇌ Glycerol [periplasm]
   Genes: RUA4292_RS19165 [WP_058279055_1] or RUA4292_RS14655 [WP_082637126_1]

35. Glycine transport via diffusion (extracellular to periplasm) (GLYtex)
   Glycine [extracellular space] ⇌ Glycine [periplasm]

36. Guanosine transport via diffusion (extracellular to periplasm) (GSNtex)
   Guanosine [extracellular space] ⇌ Guanosine [periplasm]

37. Glutathione transport via diffusion (extracellular to periplasm) (GTHRDtex)
   Reduced glutathione [extracellular space] ⇌ Reduced glutathione [periplasm]

38. H2O transport via diffusion (extracellular to periplasm) (H2Otex)
   H2O [extracellular space] ⇌ H2O [periplasm]
   Genes: RUA4292_RS19165 [WP_058279055_1] or pal [WP_058279521_1] or RUA4292_RS23350 [WP_058279779_1] or RUA4292_RS14655 [WP_082637126_1] (can also be spontaneous)

39. H2s transport via diffusion (extracellular to periplasm) (H2Stex)
   Hydrogen sulfide [extracellular space] ⇌ Hydrogen sulfide [periplasm]

40. Hydrogen transport via diffusion (extracellular to periplasm) (H2tex)
   H2 [extracellular space] ⇌ H2 [periplasm]
   Genes: RUA4292_RS19165 [WP_058279055_1] or RUA4292_RS14655 [WP_082637126_1]

41. L-histidine transport via diffusion (extracellular to periplasm) (HIStex)
   L-Histidine [extracellular space] ⇌ L-Histidine [periplasm]

42. Proton transport via diffusion (extracellular to periplasm) (Htex)
   H+ [extracellular space] ⇌ H+ [periplasm]
   Genes: RUA4292_RS19165 [WP_058279055_1] or RUA4292_RS14655 [WP_082637126_1]

43. Hypoxanthine transport via diffusion (extracellular to periplasm) (HYXNtex)
   Hypoxanthine [extracellular space] ⇌ Hypoxanthine [periplasm]
   Genes: RUA4292_RS19165 [WP_058279055_1] or RUA4292_RS14655 [WP_082637126_1]

44. L-isoleucine transport via diffusion (extracellular to periplasm) (ILEtex)
   L-Isoleucine [extracellular space] ⇌ L-Isoleucine [periplasm]
   Genes: RUA4292_RS19165 [WP_058279055_1] or RUA4292_RS14655 [WP_082637126_1]

45. Isethionate transport via diffusion (extracellular to periplasm) (ISETACtex)
   Isethionic acid [extracellular space] ⇌ Isethionic acid [periplasm]
   Genes: RUA4292_RS19165 [WP_058279055_1] or RUA4292_RS14655 [WP_082637126_1]

46. Potassium transport via diffusion (extracellular to periplasm) (Ktex)
   Potassium [extracellular space] ⇌ Potassium [periplasm]
   Genes: RUA4292_RS19165 [WP_058279055_1] or RUA4292_RS14655 [WP_082637126_1]

47. L-leucine transport via diffusion (extracellular to periplasm) (LEUtex)
   L-Leucine [extracellular space] ⇌ L-Leucine [periplasm]
   Genes: RUA4292_RS19165 [WP_058279055_1] or RUA4292_RS14655 [WP_082637126_1]

48. L-lysine transport via diffusion (extracellular to periplasm) (LYStex)
   L-Lysine [extracellular space] ⇌ L-Lysine [periplasm]
   Genes: RUA4292_RS19165 [WP_058279055_1] or RUA4292_RS14655 [WP_082637126_1]

49. Methanol transport via diffusion (extracellular to periplasm) (MEOHtex)
   Methanol [extracellular space] ⇌ Methanol [periplasm]
   Genes: RUA4292_RS19165 [WP_058279055_1] or RUA4292_RS14655 [WP_082637126_1]

50. L-methionine transport via diffusion (extracellular to periplasm) (METtex)
   L-Methionine [extracellular space] ⇌ L-Methionine [periplasm]

51. Magnesium (Mg+2) transport via diffusion (extracellular to periplasm) (MG2tex)
   Magnesium [extracellular space] ⇌ Magnesium [periplasm]
   Genes: RUA4292_RS19165 [WP_058279055_1] or RUA4292_RS14655 [WP_082637126_1]

52. Manganese (Mn+2) transport via diffusion (extracellular to periplasm) (MNtex)
   Mn2+ [extracellular space] ⇌ Mn2+ [periplasm]
   Genes: RUA4292_RS19165 [WP_058279055_1] or RUA4292_RS14655 [WP_082637126_1]

53. Molybdate transport via diffusion (extracellular to periplasm) (MOBDtex)
   Molybdate [extracellular space] ⇌ Molybdate [periplasm]
   Genes: RUA4292_RS19165 [WP_058279055_1] or RUA4292_RS14655 [WP_082637126_1]

54. Methanesulfonate transport via diffusion (extracellular to periplasm) (MSO3tex)
   Methanesulfonate [extracellular space] ⇌ Methanesulfonate [periplasm]
   Genes: RUA4292_RS19165 [WP_058279055_1] or RUA4292_RS14655 [WP_082637126_1]

55. Sodium transport via diffusion (extracellular to periplasm) (NAtex)
   Sodium [extracellular space] ⇌ Sodium [periplasm]
   Genes: RUA4292_RS19165 [WP_058279055_1] or RUA4292_RS14655 [WP_082637126_1]

56. Ammonia transport via diffusion (extracellular to periplasm) (NH4tex)
   Ammonium [extracellular space] ⇌ Ammonium [periplasm]
   Genes: RUA4292_RS19165 [WP_058279055_1] or RUA4292_RS14655 [WP_082637126_1] (can also be spontaneous)

57. Nickel transport via diffusion (extracellular to periplasm) (NI2tex)
   Nickel [extracellular space] ⇌ Nickel [periplasm]
   Genes: RUA4292_RS19165 [WP_058279055_1] or RUA4292_RS14655 [WP_082637126_1]

58. Nitrite transport via diffusion (extracellular to periplasm) (NO2tex)
   Nitrite [extracellular space] ⇌ Nitrite [periplasm]
   Genes: RUA4292_RS19165 [WP_058279055_1] or RUA4292_RS14655 [WP_082637126_1]

59. Nitrate transport via diffusion (extracellular to periplasm) (NO3tex)
   Nitrate [extracellular space] ⇌ Nitrate [periplasm]
   Genes: RUA4292_RS19165 [WP_058279055_1] or RUA4292_RS14655 [WP_082637126_1]

60. Octanoate transport via diffusion (extracellular to periplasm) (OCTAtex)
   Octanoate (n-C8:0) [extracellular space] ⇌ Octanoate (n-C8:0) [periplasm]

61. Phosphate transport via diffusion (extracellular to periplasm) (PItex)
   Phosphate [extracellular space] ⇌ Phosphate [periplasm]
   Genes: RUA4292_RS19165 [WP_058279055_1] or RUA4292_RS14655 [WP_082637126_1]

62. Propionate transport via diffusion (PPAtex)
   Propionate (n-C3:0) [extracellular space] ⇌ Propionate (n-C3:0) [periplasm]
   Genes: RUA4292_RS19165 [WP_058279055_1] or RUA4292_RS14655 [WP_082637126_1]

63. L-Prolinylglycine transport via diffusion (extracellular to periplasm) (PROGLYtex)
   L-Prolinylglycine [extracellular space] ⇌ L-Prolinylglycine [periplasm]

64. Pyruvate transport via diffusion (extracellular to periplasm) (PYRtex)
   Pyruvate [extracellular space] ⇌ Pyruvate [periplasm]
   Genes: RUA4292_RS19165 [WP_058279055_1] or RUA4292_RS14655 [WP_082637126_1]

65. Ribose transport via diffusion (extracellular to periplasm) (RIBtex)
   D-Ribose [extracellular space] ⇌ D-Ribose [periplasm]

66. Sulfite transport via diffusion (extracellular to periplasm) (SO3tex)
   Sulfite [extracellular space] ⇌ Sulfite [periplasm]
   Genes: RUA4292_RS19165 [WP_058279055_1] or RUA4292_RS14655 [WP_082637126_1]

67. Sulfate transport via diffusion (extracellular to periplasm) (SO4tex)
   Sulfate [extracellular space] ⇌ Sulfate [periplasm]
   Genes: RUA4292_RS19165 [WP_058279055_1] or RUA4292_RS14655 [WP_082637126_1]

68. Spermidine transport via diffusion (extracellular to periplasm) (SPMDtex)
   Spermidine [extracellular space] ⇌ Spermidine [periplasm]

69. Sucrose transport transport via diffusion (extracellular to periplasm) (SUCRtex)
   Sucrose [extracellular space] ⇌ Sucrose [periplasm]

70. Sulfoaceate transport via diffusion (extracellular to periplasm) (SULFACtex)
   Sulfoacetate [extracellular space] ⇌ Sulfoacetate [periplasm]
   Genes: RUA4292_RS19165 [WP_058279055_1] or RUA4292_RS14655 [WP_082637126_1]

71. D-tartrate transport via diffusion (extracellular to periplasm) (TARTRDtex)
   D-tartrate [extracellular space] ⇌ D-tartrate [periplasm]

72. Taurine transport via diffusion (extracellular to periplasm) (TAURtex)
   Taurine [extracellular space] ⇌ Taurine [periplasm]
   Genes: RUA4292_RS19165 [WP_058279055_1] or RUA4292_RS14655 [WP_082637126_1]

73. Thiosulfate transport via diffusion (extracellular to periplasm) (TSULtex)
   Thiosulfate [extracellular space] ⇌ Thiosulfate [periplasm]
   Genes: RUA4292_RS19165 [WP_058279055_1] or RUA4292_RS14655 [WP_082637126_1]

74. Urea transport via diffusion (extracellular to periplasm) (UREAtex)
   Urea [extracellular space] ⇌ Urea [periplasm]

75. L-valine transport via diffusion (extracellular to periplasm) (VALtex)
   L-Valine [extracellular space] ⇌ L-Valine [periplasm]
   Genes: RUA4292_RS19165 [WP_058279055_1] or RUA4292_RS14655 [WP_082637126_1]

76. D-xylose transport via diffusion (extracellular to periplasm) (XYLtex)
   D-Xylose [extracellular space] ⇌ D-Xylose [periplasm]

77. Zinc (Zn+2) transport via diffusion (extracellular to periplasm) (Zn2tex)
   Zinc [extracellular space] ⇌ Zinc [periplasm]
   Genes: RUA4292_RS19165 [WP_058279055_1] or RUA4292_RS14655 [WP_082637126_1]